Organism: Triticum turgidum
Source: MapMan bin assignment (PLAZA 5.0)

Genes assigned to this bin (4):
TRITD2Av1G014640 TRITD2Bv1G019440 TRITD4Av1G158130 TRITD4Bv1G041190

MapMan bin: RNA processing > RNA 5'-end capping > mRNA capping enzyme
Identifier: 16.1.1
Parent bin: RNA processing > RNA 5'-end capping
